Organism: Rattus norvegicus (translated from human by orthology)
Evidence: text mining, prediction, high-throughput screens or automatic expansion of pathway diagrams; not curated as such by hand

Text-mined or predicted regulation:
- [this gene product] induces transcription of [this gene product] [ExTRI; PMID 11404025]
- Transcription factors without a cited paper, each regulates transcription of [this gene product]: A0A8I5ZMQ8, A6IHU9, Egr1, Foxa1, Gata2, Gata3, Hnf4a, Mitf, Tfap2c [PAZAR, DoRothEA confidence D]; A0A8I6AEB9, A6HL66, A6ILF7, E2f6, Kdm5b, Zfp263 [ReMap, DoRothEA confidence D]; Prdm14 [PAZAR, ReMap, DoRothEA confidence B]; Suz12, Tcf12 [ENCODE-proximal]

Target: A6KPY2
Identifier: A6KPY2